Dimethylallyl diphosphate biosynthesis in Rhodococcus oxybenzonivorans

Class: Isoprenoid biosynthesis. Proteins placed by automatic annotation (unreviewed entries).

Sub-pathway: dimethylallyl diphosphate from (2E)-4-hydroxy-3-methylbutenyl diphosphate
Step 1 of 1: 4-hydroxy-3-methylbut-2-enyl diphosphate reductase (EC 1.17.7.4). Genes: ispH (CBI38_21965, A0A2S2BYW5)
  isopentenyl diphosphate + 2 oxidized [2Fe-2S]-[ferredoxin] + H2O = (2E)-4-hydroxy-3-methylbut-2-enyl diphosphate + 2 reduced [2Fe-2S]-[ferredoxin] + 2 H(+) [RHEA:24488]
  dimethylallyl diphosphate + 2 oxidized [2Fe-2S]-[ferredoxin] + H2O = (2E)-4-hydroxy-3-methylbut-2-enyl diphosphate + 2 reduced [2Fe-2S]-[ferredoxin] + 2 H(+) [RHEA:24825]
